A KEGG organism pathway
Organism: Aotus nancymaae (Ma's night monkey) (Eukaryotes > Animals > Mammals > Primates)
Derived from the reference map by orthology, which does not show that the pathway is active here.

[Genes]
AMPD3 (105720266): AMP deaminase [K01490; EC 3.5.4.6]
AMPD1 (105727005): AMP deaminase [K01490; EC 3.5.4.6]
AMPD2 (105727903): AMP deaminase [K01490; EC 3.5.4.6]
ATP1A2 (105715364): sodium/potassium-transporting ATPase subunit alpha [K01539; EC 7.2.2.13]
105715499: sodium/potassium-transporting ATPase subunit alpha [K01539; EC 7.2.2.13]
ATP1A1 (105721727): sodium/potassium-transporting ATPase subunit alpha [K01539; EC 7.2.2.13]
ATP1A3 (105723479): sodium/potassium-transporting ATPase subunit alpha [K01539; EC 7.2.2.13]
ATP1B3 (105706562): sodium/potassium-transporting ATPase subunit beta [K01540]
ATP1B1 (105711660): sodium/potassium-transporting ATPase subunit beta [K01540]
105717619: sodium/potassium-transporting ATPase subunit beta [K01540]
ATP1B2 (105720807): sodium/potassium-transporting ATPase subunit beta [K01540]
ATP1B4 (105733264): sodium/potassium-transporting ATPase subunit beta [K01540]
ENO3 (105722831): beta-enolase isoform X2 [K01689; EC 4.2.1.11]
ENO2 (105731166): gamma-enolase [K01689; EC 4.2.1.11]
ENO1 (105731743): alpha-enolase [K01689; EC 4.2.1.11]
FMN2 (105711080): formin 2 [K02184]
DAAM1 (105710048): dishevelled associated activator of morphogenesis [K04512]
DAAM2 (105725312): dishevelled associated activator of morphogenesis [K04512]
COMP (105711017): (RefSeq) cartilage oligomeric matrix protein [K04659]
THBS4 (105723859): (RefSeq) thrombospondin-4 isoform X1 [K04659]
THBS2 (105726454): (RefSeq) thrombospondin-2 isoform X1 [K04659]
THBS3 (105733704): (RefSeq) thrombospondin-3 isoform X1 [K04659]
DCN (105728786): decorin [K04660]
LAMA1 (105713180): laminin, alpha 1/2 [K05637]
LAMA2 (105721323): laminin, alpha 1/2 [K05637]
VCL (105722598): vinculin [K05700]
FN1 (105712707): (RefSeq) fibronectin isoform X1 [K05717]
ITGB1 (105712545): (RefSeq) integrin beta-1 isoform X1 [K05719]
MYL1 (105712889): myosin light chain 1 [K05738]
105724864: diaphanous 1 [K05740]
DIAPH2 (105725104): diaphanous 2 [K05741]
105727117: diaphanous 3 [K05745]
TNNC1 (105722898): troponin C, slow skeletal and cardiac muscles [K05865]
SPTAN1 (105721033): spectrin alpha, non-erythrocytic (fodrin) [K06114]
SPTBN4 (105723425): spectrin beta, non-erythrocytic 1/4/5 [K06115]
SPTBN5 (105724101): spectrin beta, non-erythrocytic 1/4/5 [K06115]
SPTBN1 (105734381): spectrin beta, non-erythrocytic 1/4/5 [K06115]
COL1A2 (105716205): collagen type I alpha [K06236]
COL1A1 (105724725): collagen type I alpha [K06236]
COL4A2 (105707691): collagen type IV alpha [K06237]
COL4A1 (105707693): collagen type IV alpha [K06237]
COL4A4 (105712693): collagen type IV alpha [K06237]
105712694: collagen type IV alpha [K06237]
COL4A6 (105716865): collagen type IV alpha [K06237]
COL4A5 (105716869): collagen type IV alpha [K06237]
105712643: collagen alpha-1(VI) chain [K06238]
AGRN (105727803): agrin [K06254]
HSPG2 (105708530): basement membrane-specific heparan sulfate proteoglycan core protein [K06255]
SDC1 (105717932): (RefSeq) syndecan-1 isoform X1 [K06257]
DAG1 (105727696): dystroglycan 1 [K06265]
TLN2 (105710675): talin [K06271]
TLN1 (105724594): talin [K06271]
ZYX (105713750): zyxin [K06273]
105725040: zyxin [K06273]
ITGA2B (105711301): integrin alpha 2B [K06476]
ITGA1 (105715290): integrin alpha 1 [K06480]
ITGA2 (105715274): integrin alpha 2 [K06481]
ITGA3 (105724716): integrin alpha 3 [K06482]
ITGA4 (105730331): integrin alpha 4 [K06483]
ITGA5 (105715900): integrin alpha 5 [K06484]
ITGA6 (105724055): integrin alpha 6 [K06485]
ITGAV (105731940): (RefSeq) integrin alpha-V [K06487]
ITGB3 (105711374): (RefSeq) integrin beta-3 [K06493]
ITGB4 (105718263): integrin beta 4 [K06525]
ITGA7 (105715910): integrin alpha 7 [K06583]
ITGA8 (105719752): integrin alpha 8 [K06584]
ITGA9 (105719561): integrin alpha 9 [K06585]
ITGA10 (105730635): integrin alpha 10 [K06586]
ITGA11 (105716595): integrin alpha 11 [K06587]
ITGB5 (105731913): (RefSeq) integrin beta-5 [K06588]
ITGB6 (105718986): integrin beta 6 [K06589]
ITGB7 (105715853): integrin beta 7 [K06590]
ITGB8 (105710697): integrin beta 8 [K06591]
VCAN (105734690): versican core protein [K06793]
FBN1 (105710069): fibrillin 1 [K06825]
NID2 (105716425): nidogen (entactin) [K06826]
NID1 (105721986): nidogen (entactin) [K06826]
DSG2 (105713516): desmoglein 2 [K07597]
DSC2 (105713467): desmocollin 2 [K07601]
VIM (105719764): vimentin [K07606]
DES (105712821): desmin [K07610]
LMNB2 (105705901): lamin B [K07611]
LMNB1 (105714218): lamin B [K07611]
BGN (105707104): biglycan [K08118]
COL9A2 (105708002): collagen type IX alpha [K08131]
COL9A3 (105708811): collagen type IX alpha [K08131]
COL9A1 (105730566): collagen type IX alpha [K08131]
ANK2 (105731926): ankyrin-2 [K09255]
ANK3 (105712599): ankyrin-3 [K09259]
TPM3 (105733614): tropomyosin alpha-3 chain isoform X1 [K09290]
105708587: cysteine and glycine-rich protein [K09377]
CSRP2 (105709903): cysteine and glycine-rich protein [K09377]
CSRP3 (105720189): cysteine and glycine-rich protein [K09377]
CSRP1 (105722194): cysteine and glycine-rich protein [K09377]
JUP (105711367): junction plakoglobin [K10056]
105729166: junction plakoglobin [K10056]
MYH10 (105720842): myosin heavy chain 9/10/11/14 [K10352]
MYH14 (105724195): myosin heavy chain 9/10/11/14 [K10352]
MYH9 (105733756): myosin heavy chain 9/10/11/14 [K10352]
MYH11 (105734558): myosin heavy chain 9/10/11/14 [K10352]
ACTA1 (105722343): actin, alpha skeletal muscle [K10354]
CAPZA3 (105713883): (RefSeq) F-actin-capping protein subunit alpha-3 [K10364]
CAPZA2 (105720420): (RefSeq) F-actin-capping protein subunit alpha-2 [K10364]
CAPZA1 (105726974): (RefSeq) F-actin-capping protein subunit alpha-1 [K10364]
CAPZB (105708404): (RefSeq) F-actin-capping protein subunit beta isoform X1 [K10365]
DMD (105714758): dystrophin [K10366]
TMOD3 (105710040): tropomodulin [K10370]
TMOD2 (105710079): tropomodulin [K10370]
TMOD4 (105724238): tropomodulin [K10370]
TMOD1 (105733365): tropomodulin [K10370]
TNNI1 (105722196): troponin I, slow skeletal muscle [K10371]
TNNT1 (105726006): troponin T, slow skeletal muscle [K10372]
135275610: tropomyosin alpha-3 chain-like [K10373]
TPM2 (105724592): tropomyosin 2 [K10374]
DSP (105708714): desmoplakin [K10381]
PLEC (105731525): plectin [K10388]
TRIM54 (105733118): tripartite motif-containing protein 54 [K10653]
TRIM55 (105724776): tripartite motif-containing protein 55 [K10654]
TRIM63 (105708633): tripartite motif-containing protein 63 [K10655; EC 2.3.2.27]
TNNC2 (105727462): troponin C, skeletal muscle [K12042]
TNNI2 (105723651): troponin I, fast skeletal muscle [K12043]
TNNI3 (105726009): troponin I, cardiac muscle [K12044]
TNNT2 (105722198): troponin T, cardiac muscle [K12045]
TNNT3 (105719896): troponin T, fast skeletal muscle [K12046]
ACTC1 (105726032): actin, alpha cardiac muscle [K12314]
ACTG2 (105717175): actin, gamma-enteric smooth muscle [K12315]
MYBPC1 (105728861): myosin-binding protein C, slow-type [K12557]
MYBPC2 (105724213): myosin-binding protein C, fast-type [K12558]
SGCD (105704557): delta-sarcoglycan [K12563]
SGCG (105709581): gamma-sarcoglycan [K12564]
SGCA (105724723): alpha-sarcoglycan [K12565]
SGCB (105709271): beta-sarcoglycan [K12566]
MYBPC3 (105717418): myosin-binding protein C, cardiac-type [K12568]
EMD (105709174): emerin [K12569]
LMNA (105715459): lamin A/C [K12641]
PKP2 (105706648): plakophilin 2 [K12642]
MYL3 (105707531): myosin light chain 3 [K12749]
MYL4 (105711355): myosin light chain 4 [K12750]
MYL5 (105731867): myosin regulatory light chain 5 [K12753]
MYL7 (105708074): myosin regulatory light chain 7 [K12754]
MYL9 (105719168): myosin regulatory light chain 9 [K12755]
MYL11 (105725471): fast skeletal myosin light chain 2 [K12758]
ELN (105715006): elastin [K14211]
FHL1 (105730845): four and a half LIM domains protein 1 [K14365]
FHL2 (105730363): four and a half LIM domains protein 2 [K14380]
SDC3 (105708564): syndecan 3 [K16337]
SDC4 (105727453): syndecan 4 [K16338]
THBS1 (105724157): (RefSeq) thrombospondin-1 [K16857]
FBLN1 (105715200): fibulin 1/2 [K17307]
FBLN2 (105731359): fibulin 1/2 [K17307]
105731061: LOW QUALITY PROTEIN: obscurin [K17531; EC 2.7.11.1]
110569121: LOW QUALITY PROTEIN: obscurin-like [K17531; EC 2.7.11.1]
135277512: obscurin-like isoform X1 [K17531; EC 2.7.11.1]
105727355: myosin-6 [K17751]
NEB (105720499): nebulin [K18267]
SYNE1 (105717792): nesprin-1 [K19326]
SUN2 (105721796): SUN domain-containing protein 1/2 [K19347]
SUN1 (105729952): SUN domain-containing protein 1/2 [K19347]
LBR (105722314): Delta14-sterol reductase (lamin-B receptor) [K19532; EC 1.3.1.70]
COL3A1 (105725145): collagen type III alpha [K19720]
PDLIM5 (105707017): PDZ and LIM domain protein 5/6/7 [K19867]
PDLIM7 (105726828): PDZ and LIM domain protein 5/6/7 [K19867]
LDB3 (105731045): PDZ and LIM domain protein 5/6/7 [K19867]
MYOT (105715598): (RefSeq) myotilin isoform X1 [K19875]
TCAP (105717026): (RefSeq) telethonin [K19879]
ACTN3 (105706488): (RefSeq) alpha-actinin-3 isoform X2 [K21073]
ACTN2 (105721990): (RefSeq) alpha-actinin-2 isoform X1 [K21073]
ANKRD1 (105718926): (RefSeq) ankyrin repeat domain-containing protein 1 [K21433]
ANKRD2 (105708131): (RefSeq) ankyrin repeat domain-containing protein 2 [K21434]
ANKRD23 (105706421): (RefSeq) ankyrin repeat domain-containing protein 23 [K21438]
SYNE3 (105721298): nesprin-3 [K21761]
MYPN (105716687): myopalladin [K22028]
LMOD1 (105722187): leiomodin [K22030]
LMOD3 (105731995): leiomodin [K22030]
LMOD2 (105732039): leiomodin [K22030]
SSPN (105720566): sarcospan [K22194]
FBN3 (105705807): fibrillin 2/3 [K23342]
FBN2 (105715767): fibrillin 2/3 [K23342]
PDLIM2 (105705350): PDZ and LIM domain protein 1/2/3/4 [K23353]
PDLIM1 (105708136): PDZ and LIM domain protein 1/2/3/4 [K23353]
PDLIM4 (105712617): PDZ and LIM domain protein 1/2/3/4 [K23353]
PDLIM3 (105717561): PDZ and LIM domain protein 1/2/3/4 [K23353]
SPTBN2 (105706500): spectrin beta, non-erythrocytic 2 [K23932]
FMNL3 (105709413): formic-like protein [K23957]
FMNL1 (105711189): formic-like protein [K23957]
FMNL2 (105720478): formic-like protein [K23957]
INF2 (105730083): inverted formin-2 [K23958]
SNTA1 (105719232): alpha-syntrophin [K24063]
SNTB2 (105706728): beta-syntrophin [K24064]
SNTB1 (105726859): beta-syntrophin [K24064]
SYNPO2 (105731330): synaptopodin-2 [K24066]
MYH8 (105717729): myosin-8 [K24220]
MYH15 (105723058): myosin-15 [K24220]
FHL3 (105708001): four and a half LIM domains protein 3 [K24414]
NRAP (105714129): nebulin-related-anchoring protein [K24421]
MYBPH (105722159): myosin-binding protein H [K24494]
MYBPHL (105727895): myosin-binding protein H [K24494]
MYOM3 (105708631): myomesin [K24495]
105713173: myomesin [K24495]
MYOM2 (105721576): myomesin [K24495]
135276074: myomesin [K24495]
NEBL (105715698): nebulette [K25865]
DTNA (105713485): dystrobrevin alpha [K26998]
SGCE (105716204): epsilon-sarcoglycan [K27061]
SGCZ (105726355): zeta-sarcoglycan [K27062]
XIRP2 (105708918): xin actin-binding repeat-containing protein [K27381]
XIRP1 (105719539): xin actin-binding repeat-containing protein [K27381]
CKM (105713103): creatine kinase M-type [K27382; EC 2.7.3.2]
FLNC (105731987): filamin-C [K27393]
TMEM43 (105731014): transmembrane protein 43 [K27488]

This pathway is Cytoskeleton in muscle cells - Aotus nancymaae (Ma's night monkey).
KEGG pathway anan04820
Class: Cellular Processes > Cell motility
